External stimuli response > light > UV-A/blue light > zeitlupe-mediated photoperception
Arabidopsis thaliana, MapMan bin assignment (PLAZA 5.0)

Identifier: 26.1.2.3
Parent bin: External stimuli response > light > UV-A/blue light
Child terms with annotated genes: External stimuli response > light > UV-A/blue light > zeitlupe-mediated photoperception > substrate adaptor of SCF E3 ubiquitin ligase complex (ADO) (3); External stimuli response > light > UV-A/blue light > zeitlupe-mediated photoperception > regulator protein (GIGANTEA) (1)

External stimuli response > light > UV-A/blue light > zeitlupe-mediated photoperception > substrate adaptor of SCF E3 ubiquitin ligase complex (ADO) (3):
LKP2, FKF1, ZTL

External stimuli response > light > UV-A/blue light > zeitlupe-mediated photoperception > regulator protein (GIGANTEA) (1):
- GI (gigantea protein (GI))
